MapMan bin: Secondary metabolism > betaines > glycinebetaine biosynthesis
Species: Brassica napus
Database: MapMan bin assignment (PLAZA 5.0)
Identifier: 9.3.1
Parent bin: Secondary metabolism > betaines
Child terms with annotated genes: Secondary metabolism > betaines > glycinebetaine biosynthesis > choline monooxygenase (2); Secondary metabolism > betaines > glycinebetaine biosynthesis > betaine-aldehyde dehydrogenase (5)

Secondary metabolism > betaines > glycinebetaine biosynthesis > choline monooxygenase (2):
- C07p57320
- A03p59310

Secondary metabolism > betaines > glycinebetaine biosynthesis > betaine-aldehyde dehydrogenase (5):
- C03p66630
- C03p66720
- C06p33060
- A06p27430
- A07p29170
